Clusters of the STRING functional association network
Organism: Klebsiella pneumoniae subsp. pneumoniae HS11286

Mixed, incl. Solute-binding protein family 5, conserved site, and N-terminal TM domain of oligopeptide transport permease C: AEW62292.1, AEW62293.1, AEW62294.1, AEW62295.1, AEW62296.1
Solute-binding protein family 5, conserved site, and Oligopeptide/dipeptide ABC transporter, C-terminal: AEW61885.1, AEW61886.1, AEW61887.1, AEW61888.1, AEW61889.1
Oligopeptide/dipeptide ABC transporter, C-terminal, and N-terminal TM domain of oligopeptide transport permease C: AEW61698.1, AEW61699.1, AEW61700.1, AEW61701.1, AEW61702.1
Oligopeptide/dipeptide ABC transporter, C-terminal, and Dipeptide transmembrane transporter activity: AEW63752.1, AEW63753.1, AEW63754.1, AEW63755.1, AEW63756.1
Mixed, incl. Asparaginase activity, and Tripeptide transmembrane transporter activity: AEW60393.1, AEW60394.1, AEW60395.1, AEW60396.1, AEW60397.1
Nickel cation transport: AEW63703.1, AEW63704.1, AEW63705.1, AEW63706.1, AEW63707.1
Mixed, incl. Putrescine transmembrane transporter activity, and Oligopeptide/dipeptide ABC transporter, C-terminal: AEW60895.1, AEW60896.1, AEW60897.1, AEW60898.1, AEW60900.1
Mixed, incl. Bioluminescence, and Uncharacterised peroxidase-related: AEW61522.1, AEW61523.1, AEW61524.1, AEW61525.1, AEW61526.1, AEW61527.1
Mixed, incl. NlpC/P60 family, and Oligopeptide/dipeptide transporter, C-terminal region: AEW62372.1, AEW62374.1, AEW62375.1, AEW62376.1, AEW62377.1
Uracil-DNA glycosylase-like, and Helix-hairpin-helix motif: AEW60815.1, nth, nfo, ung, mug
Mixed, incl. ABC-type transporter activity, and Bacterial extracellular solute-binding protein: AEW58954.1, AEW58955.1, AEW58956.1, malK, lamB, AEW58959.1, AEW58991.1, AEW58992.1, AEW58993.1, AEW58994.1, AEW58995.1, AEW58996.1, AEW58997.1, AEW59230.1, AEW59231.1, AEW59233.1, AEW59234.1, AEW59866.1, AEW59868.1, AEW59869.1, AEW59870.1, AEW60460.1, potA, AEW60462.1, AEW60463.1, AEW60704.1, AEW60705.1, AEW60706.1, potA-2, AEW61554.1, AEW61555.1, AEW61556.1, AEW61596.1, AEW61597.1, AEW61598.1, AEW61599.1, AEW61600.1, AEW61601.1, AEW61763.1, AEW61764.1, AEW61765.1, AEW61766.1, AEW61767.1, AEW63019.1, AEW63020.1, AEW63021.1, AEW63022.1, malT, ugpC, ugpE, AEW63663.1, AEW63664.1, AEW63926.1, AEW63927.1, AEW63928.1, AEW63929.1, AEW63930.1, AEW63931.1, phnW, phnX
Mixed, incl. ABC-type maltose transporter activity, and Bacterial extracellular solute-binding protein: AEW58954.1, AEW58955.1, AEW58956.1, malK, lamB, AEW58959.1, AEW58991.1, AEW58992.1, AEW58993.1, AEW58994.1, AEW58995.1, AEW58996.1, AEW58997.1, AEW59230.1, AEW59231.1, AEW59233.1, AEW59234.1, AEW59866.1, AEW59868.1, AEW59869.1, AEW59870.1, AEW63019.1, AEW63020.1, AEW63021.1, AEW63022.1, malT, ugpC, ugpE, AEW63663.1, AEW63664.1
Mixed, incl. ABC-type maltose transporter activity, and ABC transporter, maltose/maltodextrin import, MalK-like: AEW58954.1, AEW58955.1, AEW58956.1, malK, lamB, AEW58959.1, AEW59230.1, AEW59231.1, AEW59233.1, AEW59234.1, AEW59866.1, AEW59868.1, AEW59869.1, AEW59870.1, AEW63019.1, AEW63020.1, AEW63021.1, AEW63022.1, malT, ugpC, ugpE, AEW63663.1, AEW63664.1
Mixed, incl. ABC transporter, maltose/maltodextrin import, MalK-like, and ABC-type maltose transporter activity: AEW59230.1, AEW59231.1, AEW59233.1, AEW59234.1, AEW59866.1, AEW59868.1, AEW59869.1, AEW59870.1, AEW63019.1, AEW63020.1, AEW63021.1, AEW63022.1, ugpC, ugpE, AEW63663.1, AEW63664.1
glycerol-3-phosphate transmembrane transporter activity, and Bacterial extracellular solute-binding protein: AEW59230.1, AEW59231.1, AEW59233.1, AEW59234.1, ugpC, ugpE, AEW63663.1, AEW63664.1
ABC-type maltose transporter activity, and Solute-binding family 1, conserved site: AEW58954.1, AEW58955.1, AEW58956.1, malK, lamB, AEW58959.1
Mixed, incl. tRNA 3-trailer cleavage, and Inositol monophosphatase family: AEW58991.1, AEW58992.1, AEW58993.1, AEW58994.1, AEW58995.1, AEW58996.1, AEW58997.1
Mixed, incl. ABC-type polyamine transporter activity, and Bacterial extracellular solute-binding protein: AEW60460.1, potA, AEW60462.1, AEW60463.1, AEW60704.1, AEW60705.1, AEW60706.1, potA-2, AEW61554.1, AEW61555.1, AEW61556.1, AEW61596.1, AEW61597.1, AEW61598.1, AEW61599.1, AEW61600.1, AEW61601.1, AEW61763.1, AEW61764.1, AEW61765.1, AEW61766.1, AEW61767.1, AEW63926.1, AEW63927.1, AEW63928.1, AEW63929.1, AEW63930.1, AEW63931.1, phnW, phnX
Mixed, incl. ABC-type polyamine transporter activity, and Polyamine binding: AEW60460.1, potA, AEW60462.1, AEW60463.1, AEW60704.1, AEW60705.1, AEW60706.1, potA-2, AEW61596.1, AEW61597.1, AEW61598.1, AEW61599.1, AEW61600.1, AEW61601.1, AEW63926.1, AEW63927.1, AEW63928.1, AEW63929.1, AEW63930.1, AEW63931.1, phnW, phnX
ABC-type polyamine transporter activity, and Polyamine binding: AEW60460.1, potA, AEW60462.1, AEW60463.1, AEW60704.1, AEW60705.1, AEW60706.1, potA-2, AEW61596.1, AEW61597.1, AEW61598.1, AEW61599.1, AEW61600.1, AEW61601.1
ABC-type polyamine transporter activity, and Polyamine binding: AEW60460.1, potA, AEW60462.1, AEW60463.1, AEW60704.1, AEW60705.1, AEW60706.1, potA-2
Aldehyde dehydrogenase (NAD+) activity, and ABC-type polyamine transporter activity: AEW61596.1, AEW61597.1, AEW61598.1, AEW61599.1, AEW61600.1, AEW61601.1
Primosome complex, and Chromosomal replication initiator protein DnaA: priA, AEW58981.1, AEW59362.1, AEW59363.1, dnaT, AEW59930.1, AEW59947.1, hda, AEW63228.1, dnaG, recF, dnaA
Mixed, incl. Alcohol binding, and ABC-type sulfate transporter activity: AEW63926.1, AEW63927.1, AEW63928.1, AEW63929.1, AEW63930.1
Mixed, incl. Alcohol binding, and Iron ion transmembrane transporter activity: AEW61554.1, AEW61555.1, AEW61556.1, AEW61763.1, AEW61764.1, AEW61765.1
DNA helicase DnaB, N-terminal/DNA primase DnaG, C-terminal, and DNA unwinding involved in DNA replication: priA, AEW58981.1, AEW59947.1, AEW63228.1, dnaG
Mixed, incl. Hydrogen sulfide metabolic process, and Inositol monophosphatase, metal-binding site: cysQ, AEW60165.1, AEW60890.1, cysA, AEW62537.1, AEW62538.1, AEW62539.1, AEW62540.1, AEW62634.1, cysC, cysN, cysD, cysH, cysI, cysJ, AEW63872.1
Hydrogen sulfide metabolic process, and ABC-type sulfate transporter activity: cysA, AEW62537.1, AEW62538.1, AEW62539.1, cysC, cysN, cysD, cysH, cysI, cysJ, AEW63872.1
ABC-type sulfate transporter activity, and Sulphate/thiosulphate-binding site: cysA, AEW62537.1, AEW62538.1, AEW62539.1, AEW63872.1
Thiamine transport, and Sugar efflux: thiQ, AEW59478.1, AEW59479.1, AEW59481.1, AEW59482.1, AEW59483.1
Mixed, incl. Amino-acid betaine metabolic process, and Glycine betaine transport: betA, betB, betI, AEW60116.1, rlmI, AEW60573.1, AEW60574.1, AEW60575.1, AEW60585.1, AEW61587.1, AEW61590.1, AEW61591.1, AEW62326.1, AEW62327.1, AEW62328.1, AEW62329.1, AEW62779.1, AEW62780.1, AEW62781.1
Mixed, incl. Amino-acid betaine metabolic process, and Glycine betaine transport: betA, betB, betI, AEW60116.1, AEW60585.1, AEW62326.1, AEW62327.1, AEW62328.1, AEW62329.1, AEW62779.1, AEW62780.1, AEW62781.1
Mixed, incl. Glycine betaine transport, and ABC-type glycine betaine transport system, substrate-binding domain: AEW62326.1, AEW62327.1, AEW62328.1, AEW62329.1, AEW62779.1, AEW62780.1, AEW62781.1
BCCT transporter family, and Choline metabolic process: betA, betB, betI, AEW60116.1, AEW60585.1
Mixed, incl. YbhB/YbcL, and PUA domain: rlmI, AEW60573.1, AEW60574.1, AEW60575.1, AEW61587.1, AEW61590.1, AEW61591.1
Methionine transmembrane transporter activity, and NlpA lipoprotein: AEW59642.1, AEW59643.1, metN, AEW61034.1, metN-2, AEW61036.1, AEW61283.1, AEW61284.1, AEW61285.1, AEW61859.1, AEW62919.1, AEW62920.1, AEW62921.1, AEW63894.1
Methionine transmembrane transporter activity, and NlpA lipoprotein: AEW59642.1, AEW59643.1, metN, AEW61283.1, AEW61284.1, AEW61285.1, AEW63894.1
Mixed, incl. Nucleobase catabolic process, and Sulfur metabolism: AEW59747.1, tauB, AEW59749.1, AEW59750.1, ssuB, AEW60548.1, ssuD, AEW60550.1, AEW60551.1, AEW60605.1, rutF, rutE, AEW60608.1, AEW60609.1, rutC, rutB, rutA, AEW60613.1, AEW61433.1, AEW61449.1, AEW61451.1, AEW61452.1, AEW61453.1, AEW61712.1, AEW61713.1, AEW61714.1, AEW61717.1, AEW61718.1, AEW61719.1, AEW61720.1, AEW61721.1, AEW61722.1, AEW61723.1, AEW61786.1, AEW61787.1, AEW61788.1, AEW61789.1, AEW61790.1, AEW61791.1, AEW61916.1, AEW61917.1, AEW61918.1, AEW61919.1, AEW61920.1, AEW61921.1, AEW62916.1, AEW62917.1, AEW62918.1, AEW62922.1, AEW62923.1, ssuD-2, AEW62925.1
Mixed, incl. Sulfur metabolism, and Nitrate import: AEW59747.1, tauB, AEW59749.1, AEW59750.1, ssuB, AEW60548.1, ssuD, AEW60550.1, AEW60551.1, AEW61449.1, AEW61451.1, AEW61452.1, AEW61453.1, AEW61712.1, AEW61713.1, AEW61714.1, AEW61717.1, AEW61718.1, AEW61719.1, AEW61720.1, AEW61721.1, AEW61722.1, AEW61723.1, AEW61786.1, AEW61787.1, AEW61788.1, AEW61789.1, AEW61790.1, AEW61791.1, AEW61916.1, AEW61917.1, AEW61918.1, AEW61919.1, AEW61920.1, AEW61921.1, AEW62916.1, ssuD-2
Sulfur metabolism, and Nitrate import: AEW59747.1, tauB, AEW59749.1, AEW59750.1, ssuB, AEW60548.1, ssuD, AEW60550.1, AEW60551.1, AEW61449.1, AEW61451.1, AEW61452.1, AEW61453.1, AEW61786.1, AEW61787.1, AEW61788.1, AEW61789.1, AEW61790.1, AEW61791.1, AEW61916.1, AEW61917.1, AEW61918.1, AEW61919.1, AEW61920.1, AEW61921.1, AEW62916.1, ssuD-2
